Pathway: Polycomb repressive complex - Ahaetulla prasina (Asian vine snake)
KEGG pathway apri03083
Organism: Ahaetulla prasina (Asian vine snake) (Eukaryotes > Animals > Reptiles > Squamata)
Genes are placed on KEGG's reference pathway by orthology. The organism may not use every step.
Class: Genetic Information Processing > Chromosome

Genes:
- SKP1 (131192572): S-phase kinase-associated protein 1 isoform X1 [K03094]
- CSNK2B (131189608): casein kinase II subunit beta [K03115]
- CREBBP (131185158): CREB-binding protein isoform X1 [K04498; EC 2.3.1.48]
- EP300 (131201820): histone acetyltransferase p300 [K04498; EC 2.3.1.48]
- TFDP1 (131199602): transcription factor Dp-1 isoform X1 [K04683]
- HDAC2 (131193474): histone deacetylase 2 isoform X1 [K06067; EC 3.5.1.98]
- HDAC1 (131204289): histone deacetylase 1 [K06067; EC 3.5.1.98]
- UBE2D2 (131194403): ubiquitin-conjugating enzyme E2 D2 isoform X1 [K06689; EC 2.3.2.23]
- UBE2D1 (131200494): ubiquitin-conjugating enzyme E2 D1 isoform X1 [K06689; EC 2.3.2.23]
- UBE2D3 (131203418): ubiquitin-conjugating enzyme E2 D3 isoform X1 [K06689; EC 2.3.2.23]
- BAP1 (131190139): ubiquitin carboxyl-terminal hydrolase BAP1 isoform X1 [K08588; EC 3.4.19.12]
- YY1 (131187913): transcriptional repressor protein YY1 isoform X1 [K09201]
- E2F6 (131196128): transcription factor E2F6 [K09390]
- FOXK1 (131185039): forkhead box protein K1 isoform X1 [K09404]
- FOXK2 (131189643): forkhead box protein K2 isoform X1 [K09404]
- OGT (131204949): UDP-N-acetylglucosamine--peptide N-acetylglucosaminyltransferase 110 kDa subunit isoform X1 [K09667; EC 2.4.1.255]
- KDM2B (131185726): lysine-specific demethylase 2B isoform X1 [K10276; EC 1.14.11.27]
- RING1 (131192793): E3 ubiquitin-protein ligase RING1 [K10695; EC 2.3.2.27]
- RNF2 (131193949): E3 ubiquitin-protein ligase RING2 [K10695; EC 2.3.2.27]
- RBBP4 (131204667): histone-binding protein RBBP4 isoform X1 [K10752]
- EZH2 (131197792): histone-lysine N-methyltransferase EZH2 isoform X1 [K11430; EC 2.1.1.356]
- CBX2 (131189876): chromobox protein homolog 2 [K11451]
- CBX4 (131189875): E3 SUMO-protein ligase CBX4 [K11452; EC 2.3.2.-]
- CBX6 (131202226): chromobox protein homolog 6 isoform X1 [K11453]
- CBX7 (131202232): chromobox protein homolog 7 [K11454]
- CBX8 (131189877): chromobox protein homolog 8 [K11455]
- PHC1 (131190005): polyhomeotic-like protein 1 isoform X1 [K11456]
- PHC2 (131186943): polyhomeotic-like protein 2 isoform X1 [K11457]
- PHC3 (131201448): polyhomeotic-like protein 3 isoform X1 [K11458]
- BMI1 (131197652): polycomb complex protein BMI-1 [K11459]
- PCGF2 (131196939): polycomb group RING finger protein 2 isoform X1 [K11460]
- SCMH1 (131204455): polycomb protein SCMH1 isoform X1 [K11461]
- EED (131199761): polycomb protein EED isoform X1 [K11462]
- SUZ12 (131191464): polycomb protein SUZ12 [K11463]
- SCML2 (131200141): sex comb on midleg-like protein 2 isoform X1 [K11465]
- 131192695: PHD finger protein 1-like isoform X1 [K11467]
- 131193621: PHD finger protein 1-like [K11467]
- YAF2 (131201843): YY1-associated factor 2 isoform X1 [K11468]
- RYBP (131191037): RING1 and YY1-binding protein [K11469]
- PCGF6 (131200871): polycomb group RING finger protein 6 [K11470]
- ASXL2 (131188975): putative Polycomb group protein ASXL2 isoform X1 [K11471]
- ASXL3 (131195198): putative Polycomb group protein ASXL3 isoform X1 [K11471]
- ASXL1 (131196285): polycomb group protein ASXL1 [K11471]
- JARID2 (131196093): protein Jumonji [K11478]
- 131195078: aurora kinase B-B-like [K11479; EC 2.7.11.1]
- AURKB (131198343): aurora kinase B isoform X1 [K11479; EC 2.7.11.1]
- MTF2 (131194628): metal-response element-binding transcription factor 2 isoform X1 [K11485]
- PHF19 (131186142): PHD finger protein 19 [K11486]
- PCGF1 (131203302): polycomb group RING finger protein 1 isoform X1 [K11487]
- PCGF3 (131191047): polycomb group RING finger protein 3 isoform X1 [K11488]
- PCGF5 (131201493): polycomb group RING finger protein 5 isoform X1 [K11489]
- CBX3 (131198456): chromobox protein homolog 3 [K11586]
- DCAF7 (131197441): DDB1- and CUL4-associated factor 7 [K11805]
- USP7 (131185050): ubiquitin carboxyl-terminal hydrolase 7 isoform X1 [K11838; EC 3.4.19.12]
- USP45 (131194154): ubiquitin carboxyl-terminal hydrolase 45 isoform X1 [K11844; EC 3.4.19.12]
- USP16 (131199401): ubiquitin carboxyl-terminal hydrolase 16 isoform X1 [K11844; EC 3.4.19.12]
- TEX10 (131197047): pre-rRNA-processing protein IPI1 [K14827]
- WDR5 (131185950): WD repeat-containing protein 5 [K14963]
- HCFC1 (131190270): host cell factor 1 isoform X1 [K14966]
- EZH1 (131197311): histone-lysine N-methyltransferase EZH1 isoform X1 [K17451; EC 2.1.1.356]
- AEBP2 (131201642): zinc finger protein AEBP2 isoform X1 [K17452]
- AUTS2 (131188770): autism susceptibility gene 2 protein isoform X1 [K23214]
- BCOR (131200238): BCL-6 corepressor isoform X1 [K23215]
- MBD5 (131203234): methyl-CpG-binding domain protein 5 isoform X1 [K23219]
- MGA (131187605): MAX gene-associated protein isoform X1 [K23399]
- BCORL1 (131183911): BCL-6 corepressor-like protein 1 isoform X1 [K26199]
- FBRS (131196558): probable fibrosin-1 isoform X1 [K26253]
- FBRSL1 (131185880): fibrosin-1-like protein isoform X1 [K26254]
- EPOP (131196822): elongin BC and Polycomb repressive complex 2-associated protein [K26259]
- LCOR (131201303): ligand-dependent corepressor [K26260]
- SFMBT1 (131190256): scm-like with four MBT domains protein 1 isoform X1 [K26269]
- SFMBT2 (131202157): scm-like with four MBT domains protein 2 isoform X1 [K26269]
- MBD6 (131192011): methyl-CpG-binding domain protein 6 [K26585]
